Hexose metabolism in Alteribacillus bidgolensis

Class: Carbohydrate metabolism. Proteins placed by automatic annotation (unreviewed entries).

Member: aldose 1-epimerase (EC 5.1.3.3). Genes: SAMN05216352_1317 (A0A1G8RPR4)
  alpha-D-glucose = beta-D-glucose [RHEA:10264]
